One subsystem of EMBL GEMs Williamsia herbipolensis ARP1, a genome-scale metabolic model of Williamsia herbipolensis ARP1: 5 reactions and 7 genes.
The model file names no subsystems; reactions are grouped by the subsystem or pathway that their identifiers have in BiGG, VMH, KEGG or MetaCyc, so a group may be only a fragment of its pathway.

1. Fatty acid  CoA ligase  hexadecanoate, EC 6.2.1.3
   ATP + CoA + Hexadecanoate (n-C16:0) -> AMP + Palmitoyl-CoA (n-C16:0CoA) + Diphosphate  (cytosol)
   Genes: WP_045821659.1 or WP_045821925.1 or WP_045822371.1 or WP_045823766.1 or WP_045824606.1 or WP_082080374.1

2. Fatty acid  CoA ligase  hexadecenoate
   ATP + CoA + Hexadecenoate (n-C16:1) -> AMP + Hexadecenoyl-CoA (n-C16:1CoA) + Diphosphate  (cytosol)
   Genes: WP_045821659.1 or WP_045821925.1 or WP_082080374.1

3. Fatty acid  CoA ligase  octadecanoate, EC 6.2.1.3
   ATP + CoA + Octadecanoate (n-C18:0) -> AMP + Diphosphate + Stearoyl-CoA (n-C18:0CoA)  (cytosol)
   Genes: WP_045821659.1

4. Fatty acid  CoA ligase  octadecenoate
   ATP + CoA + Octadecenoate (n-C18:1) -> AMP + Octadecenoyl-CoA (n-C18:1CoA) + Diphosphate  (cytosol)
   Genes: WP_045821659.1 or WP_045821925.1 or WP_045823269.1 or WP_082080374.1

5. Fatty-acid--CoA ligase (octanoate), EC 6.2.1.3
   ATP + CoA + Octanoate (n-C8:0) -> AMP + Octanoyl-CoA (n-C8:0CoA) + Diphosphate  (cytosol)
   Genes: WP_045821659.1 or WP_045824606.1

Subsystem: Fatty acid activation